Organism: Gallibacterium genomosp. 3. Proteins placed by automatic annotation (unreviewed entries).

Sub-pathway: L-cysteine from L-serine
Step 1 of 2: serine O-acetyltransferase (EC 2.3.1.30). Genes: QV01_01675 (A0A1A7QBH5)
  L-serine + acetyl-CoA = O-acetyl-L-serine + CoA [RHEA:24560]
Step 2 of 2: cysteine synthase (EC 2.5.1.47). Genes: QV01_07920 (A0A1A7PN02)
  O-acetyl-L-serine + hydrogen sulfide = L-cysteine + acetate [RHEA:14829]

Pathway: L-cysteine biosynthesis (amino-acid biosynthesis) in Gallibacterium genomosp. 3.
